Protein homeostasis > protein quality control > plastidial Hsp70 chaperone system > nucleotide exchange factor (CGE)
Beta vulgaris, MapMan bin assignment (PLAZA 5.0)

Identifier: 19.1.4.3
Parent bin: Protein homeostasis > protein quality control > plastidial Hsp70 chaperone system

Genes assigned to this bin (2):
- EL10Ac1g00047
- EL10Ac8g19572
